FAD biosynthesis in Leminorella richardii

Class: Cofactor biosynthesis. Proteins placed by automatic annotation (unreviewed entries).

Sub-pathway: FAD from FMN
Step 1 of 1: FAD synthase (EC 2.7.7.2); riboflavin kinase (EC 2.7.1.26). Genes: ribF (NCTC12151_02662, A0A2X4US69)
  FMN + ATP + H(+) = FAD + diphosphate [RHEA:17237]
  riboflavin + ATP = FMN + ADP + H(+) [RHEA:14357]
